A KEGG organism pathway
Organism: Kocuria palustris (Prokaryotes > Bacteria > Actinomycetota > Kocuria)
Projected from a reference pathway through KEGG orthologs, so not all of it need apply to this organism.

Reaction sequence 1 (genes listed for only part of it):
Step 1: Tetrahydrofolate <=> 5,10-Methylenetetrahydrofolate. 5,10-Methylenetetrahydrofolate + Glycine + H2O <=> Tetrahydrofolate + L-Serine (R00945, EC 2.1.2.1). Catalysed by glycine hydroxymethyltransferase: KPaMU14_02530.
Step 2: 5,10-Methylenetetrahydrofolate <=> 5,10-Methenyltetrahydrofolate. 5,10-Methylenetetrahydrofolate + NADP+ <=> 5,10-Methenyltetrahydrofolate + NADPH (R01220, EC 1.5.1.5). Catalysed by methylenetetrahydrofolate dehydrogenase (NADP+) / methenyltetrahydrofolate cyclohydrolase: KPaMU14_02535.
Step 3: 5,10-Methenyltetrahydrofolate <=> 10-Formyltetrahydrofolate. 5,10-Methenyltetrahydrofolate + H2O <=> 10-Formyltetrahydrofolate + H+ (R01655, EC 3.5.4.9). Catalysed by methylenetetrahydrofolate dehydrogenase (NADP+) / methenyltetrahydrofolate cyclohydrolase: KPaMU14_02535.
Step 4: 10-Formyltetrahydrofolate <=> Tetrahydrofolate. Reaction R00943. No gene is listed for this step.

Further reactions:
  Tetrahydrofolate <=> 5,10-Methylenetetrahydrofolate. [Protein]-S8-aminomethyldihydrolipoyllysine + Tetrahydrofolate <=> Dihydrolipoylprotein + 5,10-Methylenetetrahydrofolate + Ammonia (R04125, EC 2.1.2.10). Catalysed by glycine cleavage system T protein (aminomethyltransferase): KPaMU14_00645.
  5,10-Methylenetetrahydrofolate <=> Dihydrofolate. dUMP + 5,10-Methylenetetrahydrofolate <=> Dihydrofolate + dTMP (R02101, EC 2.1.1.45). Catalysed by thymidylate synthase: KPaMU14_10100.
  Dihydrofolate <=> Tetrahydrofolate. Tetrahydrofolate + NAD+ <=> Dihydrofolate + NADH + H+ (R00936, EC 1.5.1.3). Catalysed by dihydrofolate reductase: KPaMU14_10105.
  Dihydrofolate <=> Tetrahydrofolate. Tetrahydrofolate + NADP+ <=> Dihydrofolate + NADPH + H+ (R00939, EC 1.5.1.3). Catalysed by dihydrofolate reductase: KPaMU14_10105.
  5,10-Methenyltetrahydrofolate => Folinic acid. Folinic acid <=> 5,10-Methenyltetrahydrofolate + H2O (R02300, EC 2.1.2.10). Catalysed by glycine cleavage system T protein (aminomethyltransferase): KPaMU14_00645.
  Folinic acid => 5,10-Methenyltetrahydrofolate. ATP + Folinic acid + H+ <=> ADP + Orthophosphate + 5,10-Methenyltetrahydrofolate (R02301, EC 6.3.3.2). Catalysed by 5-formyltetrahydrofolate cyclo-ligase: KPaMU14_09560.
  5,10-Methenyltetrahydrofolate => Tetrahydrofolate. 5'-Phosphoribosylglycinamide + 5,10-Methenyltetrahydrofolate + H2O <=> 5'-Phosphoribosyl-N-formylglycinamide + Tetrahydrofolate (R04326, EC 2.1.2.2). Catalysed by phosphoribosylglycinamide formyltransferase 1: KPaMU14_02495.
  10-Formyltetrahydrofolate => Tetrahydrofolate. 10-Formyltetrahydrofolate + H2O <=> Formate + Tetrahydrofolate (R00944, EC 3.5.1.10). Catalysed by formyltetrahydrofolate deformylase: KPaMU14_05135.
  10-Formyltetrahydrofolate => Tetrahydrofolate. L-Methionyl-tRNA + 10-Formyltetrahydrofolate <=> Tetrahydrofolate + N-Formylmethionyl-tRNA (R03940, EC 2.1.2.9). Catalysed by methionyl-tRNA formyltransferase: KPaMU14_06855.
  10-Formyltetrahydrofolate <=> Tetrahydrofolate. 10-Formyltetrahydrofolate + 5'-Phosphoribosylglycinamide <=> Tetrahydrofolate + 5'-Phosphoribosyl-N-formylglycinamide (R04325, EC 2.1.2.2). Catalysed by phosphoribosylglycinamide formyltransferase 1: KPaMU14_02495.
  10-Formyltetrahydrofolate <=> Tetrahydrofolate. 10-Formyltetrahydrofolate + 1-(5'-Phosphoribosyl)-5-amino-4-imidazolecarboxamide <=> Tetrahydrofolate + 1-(5'-Phosphoribosyl)-5-formamido-4-imidazolecarboxamide (R04560, EC 2.1.2.3). Catalysed by phosphoribosylaminoimidazolecarboxamide formyltransferase / IMP cyclohydrolase: purH (KPaMU14_02500).
  Folate => Tetrahydrofolate. Tetrahydrofolate + 2 NAD+ <=> Folate + 2 NADH + 2 H+ (R00937, EC 1.5.1.3). Catalysed by dihydrofolate reductase: KPaMU14_10105.
  Folate => Tetrahydrofolate. Tetrahydrofolate + 2 NADP+ <=> Folate + 2 NADPH + 2 H+ (R00940, EC 1.5.1.3). Catalysed by dihydrofolate reductase: KPaMU14_10105.
  Folate <=> Dihydrofolate. Dihydrofolate + NAD+ <=> Folate + NADH + H+ (R02235, EC 1.5.1.3). Catalysed by dihydrofolate reductase: KPaMU14_10105.
  Folate <=> Dihydrofolate. Dihydrofolate + NADP+ <=> Folate + NADPH + H+ (R02236, EC 1.5.1.3). Catalysed by dihydrofolate reductase: KPaMU14_10105.

The pathway described above: One carbon pool by folate - Kocuria palustris
KEGG pathway kpl00670
Class: Metabolism > Metabolism of cofactors and vitamins

Modules complete in this genome:
  Tetrahydrofolate biosynthesis, GTP => THF (M00126)
  Betaine biosynthesis, choline => betaine (M00555)
  Glycine cleavage system (M00621)
